Exchange and demand reactions in Peptoclostridium litorale DSM 5388 W6
Subsystem of EMBL GEMs Peptoclostridium litorale DSM 5388 W6, a genome-scale metabolic model of Peptoclostridium litorale DSM 5388 W6. It holds 125 reactions.

Boundary reactions, extracellular space, both ways: H2O; H+; Bicarbonate; L-Leucine; 3 Hydroxyphenylacetic acid; 3-Oxoadipate; L-Alanine; Chloride; 5-Methylthio-D-ribose; 6-Phospho-D-gluconate; 4-Aminobutanoate; Acetaldehyde; Acetate; Choline; Phosphate; Riboflavin; Ammonium; Adenine; L-Malate; D-Alanyl-D-alanine; D-Alanine; L-Glutamine; Glycine; L-Serine; L-Threonine; L-Arginine; Allantoin; Cys-Gly; Fe3+; L-Lysine; Ornithine; L-Aspartate; Arsenite; Arsenate; Potassium; L-Proline; Methanol; Butyrate (n-C4:0); Benzoate; Calcium; 1,5-Diaminopentane; Citrate; Magnesium; Mn2+; Co2+; Zinc; Succinate; Formate; Oxalate; CO2; Cu2+; O2; L-Glutamate; Decanoate (n-C10:0); D-Lactate; D-Serine; Hexadecanoate (n-C16:0); Ethanol; H2; Fe2+; Glycerophosphoglycerol; D-Glucuronate; Glycine betaine; Glycerol; Guanine; Hydrogen sulfide; Protoheme; 4-Hydroxyphenylacetate; Hypoxanthine; Hexanoate (n-C6:0); L-Isoleucine; Isethionic acid; Lactose; L-alanine-L-glutamate; Lipoate; L-Lactate; Maltoheptaose; Two linked disacharide pentapeptide murein units (uncrosslinked, middle of chain); Two disacharide linked murein units, pentapeptide crosslinked tetrapeptide (A2pm->D-ala) (middle of chain); Two disacharide linked murein units, pentapeptide corsslinked tripeptide (A2pm->A2pm) (middle of chain); Three linked disacharide pentapeptide murein units (uncrosslinked, middle of chain); Three disacharide linked murein units (pentapeptide crosslinked tetrapeptide (A2pm->D-ala) tetrapeptide corsslinked tetrapeptide (A2pm->D-ala)) (middle of chain); Two disacharide linked murein units, tetrapeptide corsslinked tetrapeptide (A2pm->D-ala) (middle of chain); Three disacharide linked murein units (tetrapeptide crosslinked tetrapeptide (A2pm->D-ala) & tetrapeptide corsslinked tetrapeptide (A2pm->D-ala)) (middle of chain); Two linked disacharide pentapeptide and tetrapeptide murein units (uncrosslinked, middle of chain); Two linked disacharide tetrapeptide murein units (uncrosslinked, middle of chain); Two linked disacharide tetrapeptide and tripeptide murein units (uncrosslinked, middle of chain); Two linked disacharide pentapeptide and tripeptide murein units (uncrosslinked, middle of chain); L-Methionine; L Methionine S oxide; Molybdate; Undecaprenyl-diphospho-N-acetylmuramoyl-(N-acetylglucosamine)-L-ala-D-glu-meso-2,6-diaminopimeloyl-D-ala-D-ala; Undecaprenyl diphosphate; Methanesulfonate; Nitrous oxide; Nitrite; Nitrate; Nitric oxide; Undecaprenyl diphosphate galactose-rhamnose-mannose-abequose-acetyl; Octanoate (n-C8:0); Phenylacetic acid; (R)-Pantothenate; Propionate (n-C3:0); Putrescine; Pyruvate; Sulfate; Urate; L-Tryptophan; L-Valine; Spermidine; D-Ribose; D-Sorbitol; Sulfur; Toluene; Tetradecenoate (n-C14:1); Undecaprenyl phosphate; Uracil; D-Xylose.
Boundary reactions, cytosol, leaves the system: P-Cresol; 4-Hydroxy-benzyl alcohol; 5'-deoxyribose; Bis-molybdopterin guanine dinucleotide; 4-hydroxy-5-methyl-3(2H)-furanone; Lipoate (protein bound); Siroheme.